Organism: Mus musculus
Source: Rat Genome Database disease ontology annotations
Evidence codes: ISO sequence orthology

Genes annotated directly (1):
- Znfx1 (zinc finger, NFX1-type containing 1): ISO from OMIM; ISO from ClinVar PMID:25741868

Disease: immunodeficiency 91
A primary immunodeficiency disease that is characterized by both immunodeficiency and recurrent infections, often to viruses or mycobacteria, as well as by hyperinflammation with systemic involvement and that has material basis in homozygous or compound heterozygous mutation in the ZNFX1 gene on chromosome 20q13.
Identifier: DOID:0061061
Synonyms: IMD91; immunodeficiency 91 and hyperinflammation
Parent terms: is a autosomal recessive disease; is a primary immunodeficiency disease
